L-threonine biosynthesis in candidate division MSBL1 archaeon SCGC-AAA382C18

Class: Amino-acid biosynthesis. Proteins placed by automatic annotation (unreviewed entries).

Sub-pathway: L-threonine from L-aspartate
Step 4 of 5: homoserine kinase (EC 2.7.1.39). Genes: thrB (AKJ52_01425, A0A133VK83)
  L-homoserine + ATP = O-phospho-L-homoserine + ADP + H(+) [RHEA:13985]
